KEGG_SMALL_SUBUNIT_RIBOSOMAL_PROTEIN_S6E
Populus trichocarpa, PlantGSEA

small subunit ribosomal protein S6e

Genes (5):
Potri.001G311000, Potri.002G099500, Potri.005G072700, Potri.005G162600, Potri.007G096300
